Organism: Faecalibacillus intestinalis 14EGH31, genome GCF_015097455.1 (Erysipelotrichia); 11 of 16 orthologous groups of one pathway present.

- RsmA, 16S rRNA A1518 and A1519 N6-dimethyltransferase RsmA/KsgA/DIM1 (COG0030; EC 2.1.1.182): Fi14EGH31_RS00150 (WP_022001672.1, 272 aa)
  adenosine(1518)/adenosine(1519) in 16S rRNA + 4 S-adenosyl-L-methionine = N(6)-dimethyladenosine(1518)/N(6)-dimethyladenosine(1519) in 16S rRNA + 4 S-adenosyl-L-homocysteine + 4 H(+)
- RsmB, 16S rRNA C967 or C1407 C5-methylase, RsmB/RsmF family (COG0144; EC 2.1.1.176): Fi14EGH31_RS03920 (WP_200765160.1, 436 aa), Fi14EGH31_RS11965 (WP_200764846.1, 416 aa)
  cytidine(967) in 16S rRNA + S-adenosyl-L-methionine = 5-methylcytidine(967) in 16S rRNA + S-adenosyl-L-homocysteine + H(+)
- RsmC, 16S rRNA G1207 or 23S rRNA G1835 methylase RsmC/RlmG (COG2813; EC 2.1.1.172;EC 2.1.1.174): Fi14EGH31_RS02475 (WP_256179817.1, 209 aa)
  guanosine(1207) in 16S rRNA + S-adenosyl-L-methionine = N(2)-methylguanosine(1207) in 16S rRNA + S-adenosyl-L-homocysteine + H(+); guanosine(1835) in 23S rRNA + S-adenosyl-L-methionine = N(2)-methylguanosine(1835) in 23S rRNA + S-adenosyl-L-homocysteine + H(+)
- RsmD, 16S rRNA G966 N2-methylase RsmD (COG0742; EC 2.1.1.171): Fi14EGH31_RS10245 (WP_200764778.1, 182 aa)
  guanosine(966) in 16S rRNA + S-adenosyl-L-methionine = N(2)-methylguanosine(966) in 16S rRNA + S-adenosyl-L-homocysteine + H(+)
- RsmE, 16S rRNA U1498 N3-methylase RsmE (COG1385; EC 2.1.1.193): Fi14EGH31_RS12440 (WP_022002493.1, 246 aa)
  uridine(1498) in 16S rRNA + S-adenosyl-L-methionine = N(3)-methyluridine(1498) in 16S rRNA + S-adenosyl-L-homocysteine + H(+)
- RsmG, 16S rRNA G527 N7-methylase RsmG (COG0357; EC 2.1.1.170): Fi14EGH31_RS00295 (WP_022000792.1, 234 aa)
  guanosine(527) in 16S rRNA + S-adenosyl-L-methionine = N(7)-methylguanosine(527) in 16S rRNA + S-adenosyl-L-homocysteine
- RmsH, 16S rRNA C1402 N4-methylase RsmH (COG0275; EC 2.1.1.199): Fi14EGH31_RS10400 (WP_107028886.1, 311 aa), Fi14EGH31_RS11245 (WP_118347296.1, 348 aa)
  cytidine(1402) in 16S rRNA + S-adenosyl-L-methionine = N(4)-methylcytidine(1402) in 16S rRNA + S-adenosyl-L-homocysteine + H(+)
- RsmI, 16S rRNA C1402 (ribose-2'-O) methylase RsmI (COG0313; EC 2.1.1.198): Fi14EGH31_RS00090 (WP_022002028.1, 282 aa)
  cytidine(1402) in 16S rRNA + S-adenosyl-L-methionine = 2'-O-methylcytidine(1402) in 16S rRNA + S-adenosyl-L-homocysteine + H(+)
- RimM, 16S rRNA maturation factor RimM (COG0806): Fi14EGH31_RS08165 (WP_022001513.1, 166 aa)
- RsuA, 16S rRNA U516 or 23S rRNA U2605 pseudouridylate synthase RsuA (COG1187; EC 5.4.99.19): Fi14EGH31_RS03860 (WP_200765159.1, 239 aa), Fi14EGH31_RS08020 (WP_081918920.1, 238 aa), Fi14EGH31_RS09680 (WP_227408293.1, 232 aa)
  uridine(516) in 16S rRNA = pseudouridine(516) in 16S rRNA
- YbeY, 16S rRNA maturation RNase YbeY (COG0319): Fi14EGH31_RS04740 (WP_107029819.1, 153 aa)
Not found in this genome: IMP4 (COG2136), Nop10 (COG2260), Tsr3 (COG2042), GAR1 (COG3277), RlmE (COG0293)

Pathway or system: 16S rRNA modification.
